A KEGG organism pathway
Organism: Humisphaera borealis (Prokaryotes > Bacteria > Planctomycetota > Humisphaera)
Genes are placed on KEGG's reference pathway by orthology. The organism may not use every step.

[Reaction sequence 1]
(1) L-Valine <=> 3-Methyl-2-oxobutanoic acid. L-Valine + 2-Oxoglutarate <=> 3-Methyl-2-oxobutanoic acid + L-Glutamate (R01214, EC 2.6.1.42). Catalysed by branched-chain amino acid aminotransferase: ilvE (IPV69_25545), IPV69_00455.
(2) 3-Methyl-2-oxobutanoic acid => 2-Dehydropantoate. 5,10-Methylenetetrahydrofolate + 3-Methyl-2-oxobutanoic acid + H2O <=> Tetrahydrofolate + 2-Dehydropantoate (R01226, EC 2.1.2.11). Catalysed by 3-methyl-2-oxobutanoate hydroxymethyltransferase: panB (IPV69_10985).
(3) 2-Dehydropantoate <=> (R)-Pantoate. (R)-Pantoate + NADP+ <=> 2-Dehydropantoate + NADPH + H+ (R02472, EC 1.1.1.169). Catalysed by 2-dehydropantoate 2-reductase: IPV69_15745.
(4) New starting compound: L-Aspartate => beta-Alanine. L-Aspartate <=> beta-Alanine + CO2 (R00489, EC 4.1.1.11). Catalysed by aspartate 1-decarboxylase: IPV69_25410.
(5) (R)-Pantoate + beta-Alanine => Pantothenate. ATP + (R)-Pantoate + beta-Alanine <=> AMP + Diphosphate + Pantothenate (R02473, EC 6.3.2.1). Catalysed by pantoate--beta-alanine ligase: IPV69_25415.

[Reaction sequence 2 (genes listed for only part of it)]
(1) Pantothenate => D-4'-Phosphopantothenate. ATP + Pantothenate <=> ADP + D-4'-Phosphopantothenate (R03018, EC 2.7.1.33). Catalysed by type III pantothenate kinase: IPV69_04315.
(2) D-4'-Phosphopantothenate => (R)-4'-Phosphopantothenoyl-L-cysteine. CTP + D-4'-Phosphopantothenate + L-Cysteine <=> CMP + Diphosphate + (R)-4'-Phosphopantothenoyl-L-cysteine (R04231, EC 6.3.2.5). Catalysed by phosphopantothenate---cysteine ligase (CTP): IPV69_16210.
(3) (R)-4'-Phosphopantothenoyl-L-cysteine => Pantetheine 4'-phosphate. Reaction R03269. No gene is listed for this step.
(4) Pantetheine 4'-phosphate <=> Dephospho-CoA. ATP + Pantetheine 4'-phosphate <=> Diphosphate + Dephospho-CoA (R03035, EC 2.7.7.3). Catalysed by pantetheine-phosphate adenylyltransferase: coaD (IPV69_05515), coaD (IPV69_23360).
(5) Dephospho-CoA => CoA. ATP + Dephospho-CoA <=> ADP + CoA (R00130, EC 2.7.1.24). Catalysed by dephospho-CoA kinase: coaE (IPV69_02685).

[Further reactions]
CoA + Apo-[acyl-carrier protein] => Acyl-carrier protein + Adenosine 3',5'-bisphosphate. CoA + Apo-[acyl-carrier protein] <=> Adenosine 3',5'-bisphosphate + Acyl-carrier protein (R01625, EC 2.7.8.7). Catalysed by holo-[acyl-carrier protein] synthase: acpS (IPV69_21335).
Pyruvate => (S)-2-Acetolactate. (S)-2-Acetolactate + CO2 <=> 2 Pyruvate (R00226, EC 2.2.1.6). Catalysed by acetolactate synthase I/II/III large subunit: ilvB (IPV69_12980); acetolactate synthase I/III small subunit: ilvN (IPV69_09565).
(S)-2-Acetolactate => (R)-2,3-Dihydroxy-3-methylbutanoate. (R)-2,3-Dihydroxy-3-methylbutanoate + NADP+ <=> (S)-2-Acetolactate + NADPH + H+ (R04439, EC 1.1.1.86). Catalysed by ketol-acid reductoisomerase: ilvC (IPV69_21535).
(R)-2,3-Dihydroxy-3-methylbutanoate => 3-Methyl-2-oxobutanoic acid. (R)-2,3-Dihydroxy-3-methylbutanoate <=> 3-Methyl-2-oxobutanoic acid + H2O (R04441, EC 4.2.1.9). Catalysed by dihydroxy-acid dehydratase: ilvD (IPV69_03530).
Pantetheine => Pantetheine 4'-phosphate. ATP + Pantetheine <=> ADP + Pantetheine 4'-phosphate (R02971, EC 2.7.1.33). Catalysed by type III pantothenate kinase: IPV69_04315.
N-((R)-Pantothenoyl)-L-cysteine => (R)-4'-Phosphopantothenoyl-L-cysteine. ATP + N-((R)-Pantothenoyl)-L-cysteine <=> ADP + (R)-4'-Phosphopantothenoyl-L-cysteine (R04391, EC 2.7.1.33). Catalysed by type III pantothenate kinase: IPV69_04315.

This pathway is Pantothenate and CoA biosynthesis - Humisphaera borealis.
KEGG pathway hbs00770
Class: Metabolism > Metabolism of cofactors and vitamins

[Modules complete in this genome]
Valine/isoleucine biosynthesis, pyruvate => valine / 2-oxobutanoate => isoleucine (M00019)
Pantothenate biosynthesis, valine/L-aspartate => pantothenate (M00119)
